AGORA2 Rubrobacter xylanophilus DSM 9941: Valine, leucine, and isoleucine metabolism
Organism: Rubrobacter xylanophilus DSM 9941
38 reactions and 37 genes.

1. (R)-2,3-Dihydroxy-3-methylpentanoate:NADP+ oxidoreductase (23DHMPO), EC 1.1.1.86
   (R)-2,3-Dihydroxy-3-methylpentanoate + NADP+ ⇌ (R)-3-Hydroxy-3-methyl-2-oxopentanoate + H+ + NADPH  (cytosol)
   Genes: RXYL_RS15615

2. (S)-2-Aceto-2-hydroxybutanoate isomerase (2AHBUTI), EC 1.1.1.86, 5.4.99.3
   (S)-2-Aceto-2-hydroxybutanoate ⇌ (R)-3-Hydroxy-3-methyl-2-oxopentanoate  (cytosol)
   Genes: RXYL_RS15615

3. (S)-2-methylbutanoyl-CoA:enzyme N6-(dihydrolipoyl)lysine S-(2-methylbutanoyl)transferase (2MEBCOADH), EC 2.3.1.168
   2-methylbutanoyl-CoA(4-) + dihydrolipoamide ⇌ S-(2-Methylbutanoyl)-dihydrolipoamide + CoA  (cytosol)

4. LPAMMBT2, EC 1.2.4.4
   2-Methyl-1-hydroxybutyl-TPP + lipoamide ⇌ S-(2-Methylbutanoyl)-dihydrolipoamide + Thiamine diphosphate  (cytosol)
   Genes: RXYL_RS12445 and RXYL_RS12450

5. Branched-chain alpha-keto acid dehydrogenase, E1 component, beta subunit (EC 1.2.4.4) (3MOBDC2)
   3-methyl-2-oxobutanoate + H+ + Thiamine diphosphate → 2-Methyl-1-hydroxypropyl-TPP + CO2  (cytosol)
   Genes: RXYL_RS12450 and RXYL_RS12445

6. LPAMMPT, EC 1.2.4.4
   2-Methyl-1-hydroxypropyl-TPP + lipoamide ⇌ S-(2-Methylpropanoyl)-dihydrolipoamide + Thiamine diphosphate  (cytosol)
   Genes: RXYL_RS12450 and RXYL_RS12445

7. 3 methyl 2 oxopentanoate decarboxylase (3MOPDC2), EC 1.2.4.4
   3-methyl-2-oxopentanoate + H+ + Thiamine diphosphate → 2-Methyl-1-hydroxybutyl-TPP + CO2  (cytosol)
   Genes: RXYL_RS12445 and RXYL_RS12450

8. 4-methyl-2-oxopentanoate decarboxylase (4MOPDC2), EC 1.2.4.4
   4-methyl-2-oxopentanoate + H+ + Thiamine diphosphate → 3-Methyl-1-hydroxybutyl-TPP + CO2  (cytosol)
   Genes: RXYL_RS12450 and RXYL_RS12445

9. LPAMMBT, EC 1.2.4.4
   3-Methyl-1-hydroxybutyl-TPP + lipoamide ⇌ S-(3-Methylbutanoyl)-dihydrolipoamide + Thiamine diphosphate  (cytosol)
   Genes: RXYL_RS12445 and RXYL_RS12450

10. (S)-2-Aceto-2-hydroxybutanoate pyruvate-lyase (carboxylating) (ACHBPL), EC 2.2.1.6
   2-Oxobutanoate + Hydroxy ethyl Thiamin diphosphate ⇌ (S)-2-Aceto-2-hydroxybutanoate + Thiamine diphosphate  (cytosol)
   Genes: RXYL_RS15610 and RXYL_RS15605

11. pyruvatethiamin diphosphate acetaldehydetransferase (ACLS_a), EC 2.2.1.6
   H+ + Pyruvate + Thiamine diphosphate → CO2 + Hydroxy ethyl Thiamin diphosphate  (cytosol)
   Genes: (RXYL_RS15610 and RXYL_RS15605) or (RXYL_RS11660 and RXYL_RS11655)

12. 2-Acetolactate pyruvate-lyase (carboxylating) (ACLS_b), EC 2.2.1.6
   (S)-2-Acetolactate + Thiamine diphosphate ⇌ Hydroxy ethyl Thiamin diphosphate + Pyruvate  (cytosol)
   Genes: RXYL_RS15605 and RXYL_RS15610

13. Lipoamide synthase (LPAMS), EC 1.2.4.1
   S-Acetyldihydrolipoamide + Thiamine diphosphate → Hydroxy ethyl Thiamin diphosphate + lipoamide  (cytosol)
   Genes: RXYL_RS11655 and RXYL_RS11660

14. (S)-2-methylbutanoyl-CoA:oxygen 2,3-oxidoreductase (ACOAD20), EC 1.3.8.1
   2 2-methylbutanoyl-CoA(4-) + O2 → 2 2-methylcrotonoyl-CoA(4-) + 2 H2O  (cytosol)
   Genes: RXYL_RS12460

15. acyl-CoA dehydrogenase (Isobutiryl-CoA) (ACOADH2), EC 1.3.8.1
   2 isobutyryl-CoA(4-) + O2 → 2 2-Methylprop-2-enoyl-CoA + 2 H2O  (cytosol)
   Genes: RXYL_RS12460

16. dihydroxy-acid dehydratase (2,3-dihydroxy-3-methylbutanoate) (DHAD1), EC 4.2.1.9
   (R)-2,3-Dihydroxy-3-methylbutanoate → 3-methyl-2-oxobutanoate + H2O  (cytosol)
   Genes: RXYL_RS04190 or RXYL_RS06765

17. 3-methyl-2-oxobutanoate synthase (3MOBS), EC 2.3.3.13, 4.1.3.12
   3-Carboxy-3-hydroxy-4-methylpentanoate + CoA + H+ ⇌ 3-methyl-2-oxobutanoate + Acetyl-CoA + H2O  (cytosol)
   Genes: RXYL_RS15625

18. Valine dehydrogenase (NAD+) (L_VALMOD), EC 1.4.1.23
   H2O + NAD+ + L-valine ⇌ 3-methyl-2-oxobutanoate + H+ + NADH + Ammonium  (cytosol)
   Genes: RXYL_RS12385

19. Valine Transaminase (VALTA), EC 2.6.1.42, 2.6.1.6
   2-Oxoglutarate + L-valine ⇌ 3-methyl-2-oxobutanoate + L-glutamate  (cytosol)
   Genes: RXYL_RS15620

20. Isoleucine Transaminase (ILETA), EC 2.6.1.42
   2-Oxoglutarate + L-isoleucine ⇌ 3-methyl-2-oxopentanoate + L-glutamate  (cytosol)
   Genes: RXYL_RS15620

21. Leucine Transaminase (LEUTA), EC 2.6.1.42, 2.6.1.6, 2.6.1.67
   2-Oxoglutarate + L-leucine ⇌ 4-methyl-2-oxopentanoate + L-glutamate  (cytosol)
   Genes: RXYL_RS15620

22. 2-oxoisovalerate dehydrogenase (acylating; 4-methyl-2-oxopentaoate) (OIVD1r), EC 1.2.1.25
   4-methyl-2-oxopentanoate + CoA + NAD+ ⇌ CO2 + Isovaleryl-CoA + NADH  (cytosol)

23. 3-Methylbutanoyl-CoA:(acceptor) 2,3-oxidoreductase (ACOAD8), EC 1.3.8.4
   FAD + Isovaleryl-CoA ⇌ 3-methylbut-2-enoyl-CoA(4-) + FADH2  (cytosol)
   Genes: RXYL_RS08685

24. Methylcrotonyl-CoA carboxylase (MCCCr), EC 6.4.1.4
   3-methylbut-2-enoyl-CoA(4-) + ATP + Bicarbonate ⇌ trans-3-methylglutaconyl-CoA(5-) + ADP + H+ + phosphate  (cytosol)
   Genes: RXYL_RS08660 or (RXYL_RS08665 and unknown gene)

25. (S)-3-Hydroxy-3-methylglutaryl-CoA hydro-lyase (MGCOAH), EC 4.2.1.18
   Hydroxymethylglutaryl-CoA ⇌ trans-3-methylglutaconyl-CoA(5-) + H2O  (cytosol)
   Genes: RXYL_RS08955

26. Dihydroxy-acid dehydratase (2,3-dihydroxy-3-methylpentanoate) (DHAD2), EC 4.2.1.9
   (R)-2,3-Dihydroxy-3-methylpentanoate → 3-methyl-2-oxopentanoate + H2O  (cytosol)
   Genes: RXYL_RS06765 or RXYL_RS04190

27. 3 hydroxyisobutyrate dehydrogenase (HIBD), EC 1.1.1.31
   3-hydroxy-2-methylpropanoate + NAD+ → 2-methyl-3-oxopropanoate + H+ + NADH  (cytosol)
   Genes: RXYL_RS02145 or (RXYL_RS08950 or RXYL_RS08830 or RXYL_RS12310 or RXYL_RS10325 or RXYL_RS01880)

28. methylmalonate-semialdehyde dehydrogenase (MMSAD1), EC 1.2.1.27
   2-methyl-3-oxopropanoate + CoA + NAD+ → CO2 + NADH + Propanoyl-CoA  (cytosol)
   Genes: RXYL_RS08730

29. 3-isopropylmalate dehydrogenase (EC 1.1.1.85) (IPMDr)
   3-Carboxy-2-hydroxy-4-methylpentanoate + NAD+ ⇌ 3-Carboxy-4-methyl-2-oxopentanoate + H+ + NADH  (cytosol)
   Genes: RXYL_RS15630

30. 3-isopropylmalate dehydratase (IPPMIa), EC 4.2.1.33
   3-Carboxy-2-hydroxy-4-methylpentanoate ⇌ 2-Isopropylmaleate + H2O  (cytosol)
   Genes: (RXYL_RS08615 or RXYL_RS01415) or (RXYL_RS08620 or RXYL_RS01410) or ((RXYL_RS08615 or RXYL_RS01415) and (RXYL_RS08620 or RXYL_RS01410))

31. 2-isopropylmalate hydratase (IPPMIb), EC 4.2.1.33
   2-Isopropylmaleate + H2O ⇌ 3-Carboxy-3-hydroxy-4-methylpentanoate  (cytosol)
   Genes: (RXYL_RS01415 or RXYL_RS08615) or (RXYL_RS08620 or RXYL_RS01410) or ((RXYL_RS01415 or RXYL_RS08615) and (RXYL_RS01410 or RXYL_RS08620))

32. ketol-acid reductoisomerase (2,3-dihydroxy-3-methylbutanoate) (KARA1), EC 1.1.1.86
   (R)-2,3-Dihydroxy-3-methylbutanoate + NADP+ ⇌ (S)-2-Acetolactate + H+ + NADPH  (cytosol)
   Genes: RXYL_RS15615

33. (S)-2-Acetolactate isomerase (ALACI), EC 5.4.99.3, 1.1.1.86
   (S)-2-Acetolactate ⇌ 2-Oxo-3-hydroxyisovalerate  (cytosol)
   Genes: RXYL_RS15615

34. ketol-acid reductoisomerase (2,3-dihydroxy-3-methylbutanoate) (KARA3), EC 1.1.1.86
   (R)-2,3-Dihydroxy-3-methylbutanoate + NADP+ ⇌ 2-Oxo-3-hydroxyisovalerate + H+ + NADPH  (cytosol)
   Genes: RXYL_RS15615

35. L-leucine:NAD+ oxidoreductase(deaminating) irreversible (LLEUD)
   H2O + L-leucine + NAD+ → 4-methyl-2-oxopentanoate + H+ + NADH + Ammonium  (cytosol)
   Genes: RXYL_RS12385

36. ile-L[c]:nad[c]+ oxidoreductase(deaminating) irreversible (L_ILE3MRi)
   H2O + L-isoleucine + NAD+ → 3-methyl-2-oxopentanoate + H+ + NADH + Ammonium  (cytosol)
   Genes: RXYL_RS12385

37. 2-Methylacetyl-CoA thiolase (MACCOAT), EC 2.3.1.16
   2-methylacetoacetyl-CoA(4-) + CoA → Acetyl-CoA + Propanoyl-CoA  (cytosol)
   Genes: RXYL_RS12605 or (RXYL_RS08835 or RXYL_RS08055 or RXYL_RS12315 or RXYL_RS11980 or RXYL_RS11840 or RXYL_RS09340 or RXYL_RS10320)

38. methylmalonate-semialdehyde dehydrogenase (malonic semialdehyde) (MMSAD3), EC 1.2.1.27
   CoA + 3-oxopropanoate + NAD+ → Acetyl-CoA + CO2 + NADH  (cytosol)
   Genes: RXYL_RS08730

Genes: RXYL_RS15615, RXYL_RS12450, RXYL_RS12445, RXYL_RS15625, RXYL_RS15610, RXYL_RS15605, RXYL_RS11660, RXYL_RS11655, RXYL_RS12460, RXYL_RS08685, RXYL_RS04190, RXYL_RS06765, RXYL_RS02145, RXYL_RS08950, RXYL_RS08830, RXYL_RS12310, RXYL_RS10325, RXYL_RS01880, RXYL_RS15620, RXYL_RS15630, RXYL_RS08615, RXYL_RS01415, RXYL_RS08620, RXYL_RS01410, RXYL_RS12385, RXYL_RS12605, RXYL_RS08835, RXYL_RS08055, RXYL_RS12315, RXYL_RS11980, RXYL_RS11840, RXYL_RS09340, RXYL_RS10320, RXYL_RS08660, RXYL_RS08665, RXYL_RS08955, RXYL_RS08730